Organism: Streptomyces lonarensis. Proteins placed by automatic annotation (unreviewed entries).

Sub-pathway: 2,5-dioxopentanoate from D-glucarate
Step 2 of 2: 5-dehydro-4-deoxyglucarate dehydratase (EC 4.2.1.41). Genes: kdgD (HCN56_04115, A0A7X6CY91)
  5-dehydro-4-deoxy-D-glucarate + H(+) = 2,5-dioxopentanoate + CO2 + H2O [RHEA:24608]

Pathway: D-glucarate degradation (carbohydrate acid metabolism) in Streptomyces lonarensis.
